Cellular respiration > oxidative phosphorylation > alternative NAD(P)H dehydrogenase activities > type-II NAD(P)H dehydrogenase activities
Quercus lobata, MapMan bin assignment (PLAZA 5.0)

Identifier: 2.4.2.1
Parent bin: Cellular respiration > oxidative phosphorylation > alternative NAD(P)H dehydrogenase activities
Child terms with annotated genes: Cellular respiration > oxidative phosphorylation > alternative NAD(P)H dehydrogenase activities > type-II NAD(P)H dehydrogenase activities > NAD(P)H dehydrogenase (NDA) (2); Cellular respiration > oxidative phosphorylation > alternative NAD(P)H dehydrogenase activities > type-II NAD(P)H dehydrogenase activities > NAD(P)H dehydrogenase (NDB) (4); Cellular respiration > oxidative phosphorylation > alternative NAD(P)H dehydrogenase activities > type-II NAD(P)H dehydrogenase activities > NAD(P)H dehydrogenase (NDC) (1)

Cellular respiration > oxidative phosphorylation > alternative NAD(P)H dehydrogenase activities > type-II NAD(P)H dehydrogenase activities > NAD(P)H dehydrogenase (NDA) (2):
- LOC115988427 (internal alternative NAD(P)H-ubiquinone oxidoreductase A1, mitochondrial-like)
- LOC115989710 (internal alternative NAD(P)H-ubiquinone oxidoreductase A1, mitochondrial-like)

Cellular respiration > oxidative phosphorylation > alternative NAD(P)H dehydrogenase activities > type-II NAD(P)H dehydrogenase activities > NAD(P)H dehydrogenase (NDB) (4):
LOC115955899 LOC115986754 QL07p038733 QL07p038984

Cellular respiration > oxidative phosphorylation > alternative NAD(P)H dehydrogenase activities > type-II NAD(P)H dehydrogenase activities > NAD(P)H dehydrogenase (NDC) (1):
- NDC1 (NAD(P)H dehydrogenase C1)
